# Other glycan degradation - Tepidanaerobacter acetatoxydans Re1
KEGG pathway tae00511
Organism: Tepidanaerobacter acetatoxydans Re1 (Prokaryotes > Bacteria > Clostridia > Tepidanaerobacter)
Projected from a reference pathway through KEGG orthologs, so not all of it need apply to this organism.
Only part of this genome's gene assignments is listed here.
Class: Metabolism > Glycan biosynthesis and metabolism

## Genes
TepiRe1_0812: Beta-galactosidase [K01190; EC 3.2.1.23]
